Organism: Sandaracinomonas limnophila. Proteins placed by automatic annotation (unreviewed entries).

Sub-pathway: L-isoleucine from 2-oxobutanoate
Step 1 of 4: acetolactate synthase (EC 2.2.1.6). Genes: ilvN (EOJ36_07500, A0A437PRG4), ilvB (EOJ36_07505, A0A437PRH9)
  2 pyruvate + H(+) = (2S)-2-acetolactate + CO2 [RHEA:25249]
Step 3 of 4: dihydroxy-acid dehydratase (EC 4.2.1.9). Genes: ilvD (EOJ36_07510, A0A437PRH4)
  (2R)-2,3-dihydroxy-3-methylbutanoate = 3-methyl-2-oxobutanoate + H2O [RHEA:24809]
  (2R,3R)-2,3-dihydroxy-3-methylpentanoate = (S)-3-methyl-2-oxopentanoate + H2O [RHEA:27694]
Step 4 of 4: branched-chain-amino-acid transaminase (EC 2.6.1.42). Genes: EOJ36_06200 (A0A437PQS0)
  L-leucine + 2-oxoglutarate = 4-methyl-2-oxopentanoate + L-glutamate [RHEA:18321]
  L-valine + 2-oxoglutarate = 3-methyl-2-oxobutanoate + L-glutamate [RHEA:24813]
  L-isoleucine + 2-oxoglutarate = (S)-3-methyl-2-oxopentanoate + L-glutamate [RHEA:24801]

Not placed at a step:
Other members. Genes: ilvC (EOJ36_07495, A0A437PRG0)

Pathway: L-isoleucine biosynthesis (amino-acid biosynthesis) in Sandaracinomonas limnophila.
